SOST
Organism: Homo sapiens
Evidence: text mining, prediction, high-throughput screens or automatic expansion of pathway diagrams; not curated as such by hand
Identifier: Q9BQB4
Protein name: Sclerostin

Text-mined or predicted regulation:
HEY1 (Hairy/enhancer-of-split related with YRPW motif protein 1) induces transcription of SOST [ExTRI; PMID 21890009]
HIF1A (Hypoxia-inducible factor 1-alpha) induces transcription of SOST [ExTRI; PMID 23776575]
MEF2B (Myocyte-specific enhancer factor 2B) induces transcription of SOST [ExTRI; PMID 21890009]
SMAD9 (SMAD family member 9) induces transcription of SOST [ExTRI; PMID 21890009]
SP7 (Transcription factor Sp7) induces transcription of SOST [ExTRI, GEREDB; PMID 20816666]
Transcription factors without a cited paper, each regulates transcription of SOST: CTCF, RAD21 [ENCODE-proximal]; EGR1, ESR1, ETS1, FOS, FOXP1, PRDM14, TFAP2C [PAZAR, DoRothEA confidence D]